Organism: Caldivirga maquilingensis IC-167, genome GCF_000018305.1 (Crenarchaeota); 1 of 12 orthologous groups of one pathway present.

- TadB, Flp/Tad pilus assembly platform protein TadB (COG4965): CMAQ_RS02175 (WP_012185490.1, 271 aa)
Not found in this genome: CpaA (COG4960), CpaB (COG3745), CpaC (COG4964), CpaE (COG4963), CpaF (COG4962), Flp (COG3847), RcpB (COG6008), TadC (COG2064), TadD (COG5010), TadE (COG4961), TadF (COG6007)

Pathway or system: Flp/Tad pili.
